Galactose metabolism in Tautonia sociabilis

Class: Carbohydrate metabolism. Proteins placed by automatic annotation (unreviewed entries).

Member: UDP-glucose 4-epimerase (EC 5.1.3.2). Genes: galE (TsocGM_19500, A0A432MFQ5)
  UDP-alpha-D-glucose = UDP-alpha-D-galactose [RHEA:22168]
